Organism: Micromonospora orduensis. Proteins placed by automatic annotation (unreviewed entries).

Member: phosphoenolpyruvate carboxykinase (GTP) (EC 4.1.1.32). Genes: pckG (FHG89_15470, A0A5C4QRX5)
  oxaloacetate + GTP = phosphoenolpyruvate + GDP + CO2 [RHEA:10388]
Member: fructose-bisphosphatase (EC 3.1.3.11). Genes: glpX (FHG89_15545, A0A5C4QN77)
  beta-D-fructose 1,6-bisphosphate + H2O = beta-D-fructose 6-phosphate + phosphate [RHEA:11064]
Member: triose-phosphate isomerase (EC 5.3.1.1). Genes: tpiA (FHG89_12920, A0A5C4QQK8)
  D-glyceraldehyde 3-phosphate = dihydroxyacetone phosphate [RHEA:18585]

Pathway: gluconeogenesis (carbohydrate biosynthesis) in Micromonospora orduensis.
